Pathway: Inositol phosphate metabolism - Sulfolobales archaeon HS-7
KEGG pathway sahs00562
Organism: Sulfolobales archaeon HS-7 (Prokaryotes > Archaea > Thermoproteota > unclassified Sulfolobales)
The steps and any description are KEGG's general ones. This genome's genes are matched to them by orthology.
Class: Metabolism > Carbohydrate metabolism

[Reactions]
1D-myo-Inositol 3-phosphate => myo-Inositol. 1D-myo-Inositol 3-phosphate + H2O <=> myo-Inositol + Orthophosphate (R01187, EC 3.1.3.25). Catalysed by myo-inositol-1(or 4)-monophosphatase: HS7_16790.
Inositol 1-phosphate => myo-Inositol. Inositol 1-phosphate + H2O <=> myo-Inositol + Orthophosphate (R01185, EC 3.1.3.25). Catalysed by myo-inositol-1(or 4)-monophosphatase: HS7_16790.
Glycerone phosphate => D-Glyceraldehyde 3-phosphate. D-Glyceraldehyde 3-phosphate <=> Glycerone phosphate (R01015, EC 5.3.1.1). Catalysed by triosephosphate isomerase (TIM): HS7_04700.
myo-Inositol 4-phosphate => myo-Inositol. myo-Inositol 4-phosphate + H2O <=> myo-Inositol + Orthophosphate (R01186, EC 3.1.3.25). Catalysed by myo-inositol-1(or 4)-monophosphatase: HS7_16790.
D-Glucose 6-phosphate <=> 1D-myo-Inositol 3-phosphate (R07324, EC 5.5.1.4). Catalysed by myo-inositol-1-phosphate synthase: HS7_18900, HS7_08770.

[Compounds on the reference map, across all species]
Acetyl-CoA; D-Glucose 6-phosphate; Glycerone phosphate; D-Glyceraldehyde 3-phosphate; myo-Inositol; D-Glucuronate; 3-Oxopropanoate; D-Tagaturonate; 1,2-Diacyl-sn-glycerol; 2,4,6/3,5-Pentahydroxycyclohexanone; Inositol 1-phosphate; 1-Phosphatidyl-D-myo-inositol; Phytic acid; 1D-myo-Inositol 1,4-bisphosphate; 1D-myo-Inositol 1,3,4-trisphosphate; D-myo-Inositol 1,4,5-trisphosphate; 1D-myo-Inositol 1,3,4,5-tetrakisphosphate; 1-Phosphatidyl-1D-myo-inositol 4-phosphate; 1D-myo-Inositol 1,3,4,5,6-pentakisphosphate; myo-Inositol 4-phosphate; D-Bornesitol; L-Bornesitol; 1D-myo-Inositol 3-phosphate; D-myo-Inositol 1,3-bisphosphate; D-myo-Inositol 3,4-bisphosphate; 3D-3,5/4-Trihydroxycyclohexane-1,2-dione; 1D-myo-Inositol 1,3,4,6-tetrakisphosphate; 1D-myo-Inositol 3,4,5,6-tetrakisphosphate; 1-Phosphatidyl-1D-myo-inositol 3-phosphate; D-myo-Inositol 1,2,4,5,6-pentakisphosphate; Inositol 1,2,3,5,6-pentakisphosphate; 1-Phosphatidyl-D-myo-inositol 4,5-bisphosphate; Phosphatidylinositol-3,4,5-trisphosphate; scyllo-Inositol; 2-Deoxy-5-keto-D-gluconic acid; 2-Deoxy-5-keto-D-gluconic acid 6-phosphate; 1-Phosphatidyl-1D-myo-inositol 3,4-bisphosphate; 1D-myo-Inositol 1,4,5,6-tetrakisphosphate; 1-Phosphatidyl-1D-myo-inositol 3,5-bisphosphate; 1-Phosphatidyl-1D-myo-inositol 5-phosphate; 5-Deoxy-D-glucuronate; CDP-1L-myo-inositol; Bis(1L-myo-inositol)-3,1'-phosphate 1-phosphate; 1D-chiro-Inositol; 1-Keto-D-chiro-inositol; 3-Dehydro-scyllo-inosose; 5-Dehydro-L-gluconate

[Related pathways]
Glycolysis / Gluconeogenesis; Citrate cycle (TCA cycle); Pentose and glucuronate interconversions; Glycerophospholipid metabolism
